A KEGG organism pathway
Organism: Dermochelys coriacea (leatherback sea turtle) (Eukaryotes > Animals > Reptiles > Testudines)
Projected from a reference pathway through KEGG orthologs, so not all of it need apply to this organism.

[Reaction sequence 1]
1. Acetyl-CoA <=> Acetoacetyl-CoA. 2 Acetyl-CoA <=> CoA + Acetoacetyl-CoA (R00238, EC 2.3.1.9). Catalysed by acetyl-CoA C-acetyltransferase: ACAT1 (119846144), ACAT2 (119852578).
2. Acetoacetyl-CoA + Acetyl-CoA => (S)-3-Hydroxy-3-methylglutaryl-CoA. (S)-3-Hydroxy-3-methylglutaryl-CoA + CoA <=> Acetyl-CoA + H2O + Acetoacetyl-CoA (R01978, EC 2.3.3.10). Catalysed by hydroxymethylglutaryl-CoA synthase: HMGCS1 (119855823), HMGCS2 (119860661).
3. (S)-3-Hydroxy-3-methylglutaryl-CoA => (R)-Mevalonate. (R)-Mevalonate + CoA + 2 NADP+ <=> (S)-3-Hydroxy-3-methylglutaryl-CoA + 2 NADPH + 2 H+ (R02082, EC 1.1.1.34). Catalysed by hydroxymethylglutaryl-CoA reductase (NADPH): HMGCR (119856262).
4. (R)-Mevalonate => (R)-5-Phosphomevalonate. ATP + (R)-Mevalonate <=> ADP + (R)-5-Phosphomevalonate (R02245, EC 2.7.1.36). Catalysed by mevalonate kinase: MVK (119843672).
5. (R)-5-Phosphomevalonate => (R)-5-Diphosphomevalonate. ATP + (R)-5-Phosphomevalonate <=> ADP + (R)-5-Diphosphomevalonate (R03245, EC 2.7.4.2). Catalysed by phosphomevalonate kinase: PMVK (119847942).
6. (R)-5-Diphosphomevalonate => Isopentenyl diphosphate. ATP + (R)-5-Diphosphomevalonate <=> ADP + Orthophosphate + Isopentenyl diphosphate + CO2 (R01121, EC 4.1.1.33). Catalysed by diphosphomevalonate decarboxylase: MVD (119841386).
7. Isopentenyl diphosphate <=> Dimethylallyl diphosphate (R01123, EC 5.3.3.2). Catalysed by isopentenyl-diphosphate Delta-isomerase: IDI1 (119850570).

[Reaction sequence 2]
1. Dimethylallyl diphosphate + Isopentenyl diphosphate => Geranyl diphosphate. Dimethylallyl diphosphate + Isopentenyl diphosphate <=> Diphosphate + Geranyl diphosphate (R01658, EC 2.5.1.1). Catalysed by farnesyl diphosphate synthase: FDPS (119847767); geranylgeranyl diphosphate synthase, type III: GGPS1 (119853956).
2. Geranyl diphosphate + Isopentenyl diphosphate => trans,trans-Farnesyl diphosphate. Geranyl diphosphate + Isopentenyl diphosphate <=> Diphosphate + trans,trans-Farnesyl diphosphate (R02003, EC 2.5.1.10). Catalysed by farnesyl diphosphate synthase: FDPS; geranylgeranyl diphosphate synthase, type III: GGPS1.
3. trans,trans-Farnesyl diphosphate + Isopentenyl diphosphate => Geranylgeranyl diphosphate. trans,trans-Farnesyl diphosphate + Isopentenyl diphosphate <=> Diphosphate + Geranylgeranyl diphosphate (R02061, EC 2.5.1.29). Catalysed by geranylgeranyl diphosphate synthase, type III: GGPS1.

[Further reactions]
  trans,trans-Farnesyl diphosphate => ditrans,polycis-Polyprenyl diphosphate. trans,trans-Farnesyl diphosphate + n Isopentenyl diphosphate <=> ditrans,polycis-Polyprenyl diphosphate + n Diphosphate (R05556, EC 2.5.1.87). Catalysed by ditrans,polycis-polyprenyl diphosphate synthase: DHDDS (119845384); dehydrodolichyl diphosphate syntase complex subunit NUS1: NUS1 (119853798).
  trans,trans-Farnesyl diphosphate => all-trans-Decaprenyl diphosphate. trans,trans-Farnesyl diphosphate + 7 Isopentenyl diphosphate <=> all-trans-Decaprenyl diphosphate + 7 Diphosphate (R09249, EC 2.5.1.91). Catalysed by decaprenyl-diphosphate synthase subunit 1: PDSS1 (119850411); decaprenyl-diphosphate synthase subunit 2: PDSS2 (119853745).
  trans,trans-Farnesyl diphosphate => S-Farnesyl protein. trans,trans-Farnesyl diphosphate + Protein-cysteine <=> S-Farnesyl protein + Diphosphate (R09844, EC 2.5.1.58). Catalysed by protein farnesyltransferase subunit beta: 119856809; protein farnesyltransferase/geranylgeranyltransferase type-1 subunit alpha: FNTA (119855365).
  S-Farnesyl protein => Protein C-terminal S-farnesyl-L-cysteine. S-Farnesyl protein + H2O <=> Protein C-terminal S-farnesyl-L-cysteine + Peptide (R09845, EC 3.4.24.84). Catalysed by STE24 endopeptidase: ZMPSTE24 (119845456); intramembrane prenyl-peptidase: RCE1 (119858260).
  Protein C-terminal S-farnesyl-L-cysteine => Protein C-terminal S-farnesyl-L-cysteine methyl ester. S-Adenosyl-L-methionine + Protein C-terminal S-farnesyl-L-cysteine <=> S-Adenosyl-L-homocysteine + Protein C-terminal S-farnesyl-L-cysteine methyl ester (R04496, EC 2.1.1.100). Catalysed by protein-S-isoprenylcysteine O-methyltransferase: ICMT (119845012).
  Farnesylcysteine => 2-trans,6-trans-Farnesal. Farnesylcysteine + Oxygen + H2O <=> 2-trans,6-trans-Farnesal + L-Cysteine + Hydrogen peroxide (R09562, EC 1.8.3.5, 1.8.3.6). Catalysed by prenylcysteine oxidase / farnesylcysteine lyase: PCYOX1 (119848752), PCYOX1L (119859636).

The pathway described above: Terpenoid backbone biosynthesis - Dermochelys coriacea (leatherback sea turtle)
KEGG pathway dcc00900
Class: Metabolism > Metabolism of terpenoids and polyketides

[Modules complete in this genome]
  C10-C20 isoprenoid biosynthesis, non-plant eukaryotes (M00367)
  C5 isoprenoid biosynthesis, mevalonate pathway (M00095)
